# Cell cycle organisation > DNA replication > preinitiation > MCM replicative DNA helicase complex > component MCM2

Organism: Chlamydomonas reinhardtii
Source: MapMan bin assignment (PLAZA 5.0)

Genes assigned to this bin (1):
- CHLRE_07g338000v5 (uncharacterized protein)

Identifier: 13.2.1.2.1
Parent bin: Cell cycle organisation > DNA replication > preinitiation > MCM replicative DNA helicase complex
